Carbohydrate metabolism > nucleotide sugar biosynthesis > UDP-N-acetylglucosamine biosynthesis
Brassica oleracea, MapMan bin assignment (PLAZA 5.0)

Identifier: 3.13.9
Parent bin: Carbohydrate metabolism > nucleotide sugar biosynthesis
Child terms with annotated genes: Carbohydrate metabolism > nucleotide sugar biosynthesis > UDP-N-acetylglucosamine biosynthesis > de novo biosynthesis (9); Carbohydrate metabolism > nucleotide sugar biosynthesis > UDP-N-acetylglucosamine biosynthesis > salvage biosynthesis (1)

Carbohydrate metabolism > nucleotide sugar biosynthesis > UDP-N-acetylglucosamine biosynthesis > de novo biosynthesis (9):
- BolC2t06719H
- BolC3t17596H
- BolC4t22968H
- BolC7t41766H
- BolC5t31766H
- BolC8t48168H
- BolC3t13493H
- BolC9t58974H
- BolC9t58736H

Carbohydrate metabolism > nucleotide sugar biosynthesis > UDP-N-acetylglucosamine biosynthesis > salvage biosynthesis (1):
- BolC5t31687H
